Ascorbate and aldarate metabolism - Bos taurus (cow)
KEGG pathway bta00053
Organism: Bos taurus (cow) (Eukaryotes > Animals > Mammals > Artiodactyla)
Projected from a reference pathway through KEGG orthologs, so not all of it need apply to this organism.
Class: Metabolism > Carbohydrate metabolism

Ascorbate biosynthesis, animals, glucose-1P => ascorbate (module M00129, complete in this genome):
(1) D-Glucose 1-phosphate => UDP-glucose. UTP + D-Glucose 1-phosphate <=> Diphosphate + UDP-glucose (R00289, EC 2.7.7.9). Catalysed by UTP--glucose-1-phosphate uridylyltransferase: UGP2 (281565).
(2) UDP-glucose => UDP-glucuronate. UDP-glucose + H2O + 2 NAD+ <=> UDP-glucuronate + 2 NADH + 2 H+ (R00286, EC 1.1.1.22). Catalysed by UDPglucose 6-dehydrogenase: UGDH (281564).
(3) UDP-glucuronate <=> beta-D-Glucuronoside. UDP-glucuronate + ROH <=> UDP + beta-D-Glucuronoside (R01383, EC 2.4.1.17). Catalysed by glucuronosyltransferase: 100138004, 100138908, 100140261, 100296421, UGT1A6 (286792), UGT2A1 (511743), MGC152010 (515638), 526979, 530553, UGT2B10 (533587), 540544, 540615, 615303, UGT1A1 (751790), 781988, 782370.
(4) beta-D-Glucuronoside => D-Glucuronate. H2O + beta-D-Glucuronoside <=> D-Glucuronate + Alcohol (R01478, EC 3.2.1.31). Catalysed by beta-glucuronidase: 101904377, GUSB (515687); klotho: KL (784635).
(5) D-Glucuronate <=> L-Gulonate. L-Gulonate + NADP+ <=> D-Glucuronate + NADPH + H+ (R01481, EC 1.1.1.2). Catalysed by alcohol dehydrogenase (NADP+): AKR1A1 (618607).
(6) L-Gulonate <=> L-Gulono-1,4-lactone. L-Gulono-1,4-lactone + H2O <=> L-Gulonate (R02933, EC 3.1.1.17). Catalysed by gluconolactonase: RGN (280910).
(7) L-Gulono-1,4-lactone => Ascorbate. L-Gulono-1,4-lactone + Oxygen <=> L-xylo-Hexulonolactone + Hydrogen peroxide (R03184, EC 1.1.3.8). Catalysed by L-gulonolactone oxidase: GULO (286812). Then: Ascorbate <=> L-xylo-Hexulonolactone (R00647). Non-enzymatic. Alternatively: L-Gulono-1,4-lactone + Oxygen <=> Ascorbate + Hydrogen peroxide (R10053, EC 1.1.3.8). Catalysed by L-gulonolactone oxidase: GULO.

Further reactions:
* myo-Inositol => D-Glucuronate. myo-Inositol + Oxygen <=> D-Glucuronate + H2O (R01184, EC 1.13.99.1). Catalysed by inositol oxygenase: MIOX (508591).
* UDP-glucuronate => D-Glucuronate. UDP-glucuronate + H2O <=> UDP + D-Glucuronate (R08615, EC 2.4.1.17). Catalysed by glucuronosyltransferase: 100138004, 100138908, 100140261, 100296421, UGT1A6, UGT2A1, MGC152010, 526979, 530553, UGT2B10, 540544, 540615, 615303, UGT1A1, 781988, 782370.
* D-Glucuronolactone <=> D-Glucarate. D-Glucuronolactone + NAD+ + 2 H2O <=> D-Glucarate + NADH + H+ (R02957, EC 1.2.1.3). Catalysed by aldehyde dehydrogenase (NAD+): ALDH1B1 (281618), ALDH2 (508629), ALDH3A2 (513967); aldehyde dehydrogenase family 9 member A1: ALDH9A1 (537539); aldehyde dehydrogenase family 7 member A1: ALDH7A1 (507477).
* 2,5-Dioxopentanoate <=> 2-Oxoglutarate. 2,5-Dioxopentanoate + NADP+ + H2O <=> 2-Oxoglutarate + NADPH + H+ (R00264, EC 1.2.1.3). Catalysed by aldehyde dehydrogenase (NAD+): ALDH1B1, ALDH2, ALDH3A2.

Compounds on the reference map, across all species:
Pyruvate; 2-Oxoglutarate; UDP-glucose; Ascorbate; GDP-mannose; myo-Inositol; UDP-glucuronate; D-Glucuronate; D-Arabinose; D-Xylulose 5-phosphate; L-Arabinose; D-Galacturonate; 2,5-Dioxopentanoate; L-Arabinonate; D-Tagaturonate; UDP-D-galacturonate; 3-Dehydro-L-gulonate; D-Arabinono-1,4-lactone; 5-Dehydro-4-deoxy-D-glucarate; 2-Dehydro-3-deoxy-L-arabinonate; L-Gulonate; D-Glucarate; D-Arabinonate; D-Galactarate; L-Gulono-1,4-lactone; Monodehydroascorbate; L-Ribulose 5-phosphate; L-Arabinono-1,4-lactone; L-Galactono-1,4-lactone; 2-Hydroxy-3-oxopropanoate; Threonate; L-Galactose; GDP-L-galactose; D-Glucuronolactone; beta-D-Glucuronoside; 3-Dehydro-L-threonate; L-xylo-Hexulonolactone; L-Xylulose 5-phosphate; 2-Dehydro-3-deoxy-D-xylonate; 2-Dehydro-3-deoxy-D-glucarate; 1-Phospho-alpha-D-galacturonate; (4R,5S)-4,5,6-Trihydroxy-2,3-dioxohexanoate; D-Glucuronate 1-phosphate; L-Xylonate; L-Lyxonate; Dehydroascorbate; Dehydro-D-arabinono-1,4-lactone; 3-Dehydro-L-gulonate 6-phosphate; L-Gulose; L-Gulose 1-phosphate; GDP-L-gulose; beta-L-Galactose 1-phosphate; L-Galactonate; L-Ascorbate 6-phosphate; D-Galactaro-1,5-lactone; D-Galactaro-1,4-lactone; L-Galactono-1,5-lactone

Modules complete in this genome:
* Ascorbate biosynthesis, animals, glucose-1P => ascorbate (M00129)

Related pathways:
* Citrate cycle (TCA cycle); Pentose and glucuronate interconversions; Fructose and mannose metabolism; Amino sugar and nucleotide sugar metabolism; Glyoxylate and dicarboxylate metabolism

References:
* Linster CL and Van Schaftingen E. Vitamin C. Biosynthesis, recycling and degradation in mammals. FEBS J 274:1-22 (2007) doi:10.1111/j.1742-4658.2006.05607.x
* Valpuesta V and Botella MA. Biosynthesis of L-ascorbic acid in plants: new pathways for an old antioxidant. Trends Plant Sci 9:573-7 (2004) doi:10.1016/j.tplants.2004.10.002
* Davey MW et al. Ascorbate biosynthesis in Arabidopsis cell suspension culture. Plant Physiol 121:535-43 (1999) doi:10.1104/pp.121.2.535
* Conklin PL et al. Arabidopsis thaliana VTC4 encodes L-galactose-1-P phosphatase, a plant ascorbic acid biosynthetic enzyme. J Biol Chem 281:15662-70 (2006) doi:10.1074/jbc.M601409200
* Linster CL et al. Arabidopsis VTC2 Encodes a GDP-L-Galactose Phosphorylase, the Last Unknown Enzyme in the Smirnoff-Wheeler Pathway to Ascorbic Acid in Plants. J Biol Chem 282:18879-85 (2007) doi:10.1074/jbc.M702094200
* Campos E et al. Regulation of expression of the divergent ulaG and ulaABCDEF operons involved in LaAscorbate dissimilation in Escherichia coli. J Bacteriol 186:1720-8 (2004) doi:10.1128/JB.186.6.1720-1728.2004
* Zhang Z et al. The ascorbate transporter of Escherichia coli. J Bacteriol 185:2243-50 (2003) doi:10.1128/JB.185.7.2243-2250.2003
